Menaquinone biosynthesis in Bordetella petrii DSM 12804

Genome GCF_000067205.1 (Betaproteobacteria); 5 of 12 orthologous groups present.

- MenH, 2-succinyl-6-hydroxy-2,4-cyclohexadiene-1-carboxylate synthase (COG0596; EC 4.2.99.20): BPET_RS03230 (WP_012247664.1, 303 aa), BPET_RS03275 (WP_012247671.1, 267 aa), BPET_RS07035 (WP_012248375.1, 270 aa), BPET_RS07990 (WP_012248499.1, 281 aa), BPET_RS13975 (WP_012249668.1, 311 aa), BPET_RS15950 (WP_012250048.1, 295 aa), BPET_RS18160 (WP_012250474.1, 275 aa), BPET_RS18965 (WP_012250634.1, 276 aa), BPET_RS19740 (WP_012250781.1, 291 aa), BPET_RS19765 (WP_012250786.1, 264 aa), BPET_RS21300 (WP_012251084.1, 259 aa), BPET_RS21935 (WP_012251153.1, 313 aa), BPET_RS22980 (WP_012251361.1, 259 aa), BPET_RS24155 (WP_012251597.1, 283 aa)
  5-enolpyruvoyl-6-hydroxy-2-succinyl-cyclohex-3-ene-1-carboxylate = (1R,6R)-6-hydroxy-2-succinyl-cyclohexa-2,4-diene-1-carboxylate + pyruvate
- MenE/FadK, O-succinylbenzoic acid-CoA ligase (COG0318; EC 6.2.1.26): BPET_RS00215 (WP_012247072.1, 552 aa), BPET_RS03610 (WP_012247732.1, 556 aa), BPET_RS04020 (WP_012247808.1, 537 aa), BPET_RS04385 (WP_041862698.1, 557 aa), BPET_RS04475 (WP_041862703.1, 509 aa), BPET_RS05675 (WP_012248118.1, 517 aa), BPET_RS06265 (WP_012248228.1, 568 aa), BPET_RS06485 (WP_012248272.1, 501 aa), BPET_RS16595 (WP_012250176.1, 513 aa), BPET_RS17330 (WP_012250315.1, 563 aa), BPET_RS17430 (WP_012250334.1, 541 aa), BPET_RS18690 (WP_012250579.1, 504 aa), BPET_RS22180 (WP_012251199.1, 540 aa)
  2-succinylbenzoate + ATP + CoA = 2-succinylbenzoyl-CoA + AMP + diphosphate
- FadM, 1,4-dihydroxy-2-naphthoyl-CoA hydrolase (COG0824; EC 3.1.2.28): BPET_RS00060 (WP_041862581.1, 161 aa), BPET_RS02780 (WP_041863435.1, 140 aa), BPET_RS03320 (WP_041863465.1, 140 aa), BPET_RS08855 (WP_041862819.1, 147 aa), BPET_RS09090 (WP_041862826.1, 157 aa), BPET_RS22245 (WP_012251212.1, 147 aa)
  1,4-dihydroxy-2-naphthoyl-CoA + H2O = 1,4-dihydroxy-2-naphthoate + CoA + H(+)
- Add, 6-amino-6-deoxyfutalosine deaminase (COG1816; EC 3.5.4.40): BPET_RS20185 (WP_012250868.1, 348 aa)
  6-amino-6-deoxyfutalosine + H2O + H(+) = futalosine + NH4(+)
- MtnN, Futalosine hydrolase (COG0775; EC 3.2.2.26): BPET_RS11415 (WP_012249164.1, 498 aa)
  futalosine + H2O = dehypoxanthine futalosine + hypoxanthine
Not found in this genome: MenF (COG1169), MenD (COG1165), MenC (COG1441), MenB (COG0447), MenA (COG1575), MqnA (COG1427), MqnD (COG2107)
